alpha-Linolenic acid metabolism - Haloarcula sp. JP-L23
KEGG pathway halj00592
Organism: Haloarcula sp. JP-L23 (Prokaryotes > Archaea > Methanobacteriota > Haloarcula)
Projected from a reference pathway through KEGG orthologs, so not all of it need apply to this organism.
Class: Metabolism > Lipid metabolism

Reactions:
* 3-Oxo-OPC8-CoA => OPC6-CoA. OPC6-CoA + Acetyl-CoA <=> CoA + 3-Oxo-OPC8-CoA (R07891, EC 2.3.1.16). Catalysed by acetyl-CoA acyltransferase: G9465_01990.
* 3-Oxo-OPC6-CoA => OPC4-CoA. OPC4-CoA + Acetyl-CoA <=> CoA + 3-Oxo-OPC6-CoA (R07895, EC 2.3.1.16). Catalysed by acetyl-CoA acyltransferase: G9465_01990.
* 3-Oxo-OPC4-CoA => (+)-7-Isojasmonic acid CoA. (+)-7-Isojasmonic acid CoA + Acetyl-CoA <=> CoA + 3-Oxo-OPC4-CoA (R07899, EC 2.3.1.16). Catalysed by acetyl-CoA acyltransferase: G9465_01990.

Compounds on the reference map, across all species:
Phosphatidylcholine; (9S,13S,15Z)-12-Oxophyto-10,15-dienoate; (9Z,15Z)-(13S)-12,13-Epoxyoctadeca-9,11,15-trienoic acid; (9S,13S,15Z)-12-Oxo-10,11-dihydrophyto-15-enoate; 13(S)-HPOT; (9Z,12Z,15Z)-Octadecatrienoic acid; (-)-Jasmonic acid; 3-Hexenol; Methyl jasmonate; Stearidonic acid; Traumatic acid; Traumatin; 3-Hexenal; 12-Oxo-9(Z)-dodecenoic acid; 13(S)-HOT; (+)-7-Isojasmonic acid; (+)-7-Isomethyljasmonate; Etherolenic acid; Colnelenic acid; 9(S)-HPOT; 9-Oxononanoic acid; 3,6-Nonadienal; 9,10-EOT; 10-OPDA; 9(S)-HOT; OPC8-CoA; trans-2-Enoyl-OPC8-CoA; 3-Oxo-OPC8-CoA; OPC6-CoA; trans-2-Enoyl-OPC6-CoA; 3-Oxo-OPC6-CoA; OPC4-CoA; trans-2-Enoyl-OPC4-CoA; 3-Oxo-OPC4-CoA; (+)-7-Isojasmonic acid CoA; 2(R)-HPOT; 2(R)-HOT; Heptadecatrienal; Norlinolenic acid; Volicitin; 17-Hydroxylinolenic acid; (3Z)-Hex-3-en-1-yl acetate; 9-Hydroxy-12-oxo-10(E),15(Z)-octadecadienoic acid; 9-Hydroxy-12-oxo-15(Z)-octadecenoic acid
